Biotin biosynthesis in Tritonibacter mobilis F1926

Genome GCF_000376545.2 (Alphaproteobacteria); 6 of 8 orthologous groups present.

- UbiE, Ubiquinone/menaquinone biosynthesis C-methylase UbiE/MenG (COG2226): K529_RS01090 (WP_005621825.1, 246 aa), K529_RS09430 (WP_005617178.1, 243 aa), K529_RS15420 (WP_005608820.1, 250 aa), K529_RS20215 (WP_005612907.1, 206 aa), K529_RS20285 (WP_228707421.1, 227 aa), K529_RS22640 (WP_005613352.1, 204 aa)
- CypX, Cytochrome P450 (COG2124; EC 1.14.14.46): K529_RS05095 (WP_005662356.1, 395 aa), K529_RS05535 (WP_131664970.1, 396 aa), K529_RS06290 (WP_005606155.1, 452 aa), K529_RS17255 (WP_046002785.1, 419 aa), K529_RS22025 (WP_046002246.1, 448 aa)
- BioF, 7-keto-8-aminopelargonate synthetase (COG0156; EC 2.3.1.47): K529_RS09115 (WP_009179275.1, 411 aa), K529_RS15400 (WP_005608809.1, 394 aa)
- BioA, Adenosylmethionine-8-amino-7-oxononanoate aminotransferase (COG0161; EC 2.6.1.62): K529_RS03700 (WP_005652392.1, 450 aa), K529_RS13145 (WP_005628131.1, 457 aa), K529_RS15215 (WP_005607995.1, 465 aa), K529_RS16630 (WP_046002663.1, 459 aa), K529_RS17240 (WP_046002783.1, 455 aa), K529_RS18320 (WP_005611943.1, 442 aa), K529_RS18330 (WP_005611949.1, 466 aa)
- BioB, Biotin synthase (COG0502; EC 2.8.1.6): K529_RS03600 (WP_046002450.1, 325 aa)
- BirA2, Biotin-protein ligase (COG0340; EC 6.3.4.15): K529_RS01740 (WP_046002513.1, 234 aa), K529_RS09525 (WP_005624633.1, 249 aa)
Not found in this genome: BioW (COG1424), BioD (COG0132)
